# imperforate anus

Organism: Mus musculus
Source: Rat Genome Database disease ontology annotations
Evidence codes: ISO sequence orthology

A congenital abnormality characterized by the persistence of the anal membrane, resulting in a thin membrane covering the normal ANAL CANAL. Imperforation is not always complete and is treated by surgery in infancy. This defect is often associated with NEURAL TUBE DEFECTS; MENTAL RETARDATION; and DOWN SYNDROME.

Genes annotated directly (20):
- Alx4 (aristaless-like homeobox 4): ISO from ClinVar PMID:19692347
- Amer1 (APC membrane recruitment 1): ISO from ClinVar PMID:25741868
- Cep120 (centrosomal protein 120): ISO from ClinVar PMID:25251415
- Ctnnb1 (catenin beta 1): ISO from ClinVar PMID:25741868
- Cul9 (cullin 9): ISO from ClinVar PMID:25741868
- Dnhd1 (dynein heavy chain domain 1): ISO from ClinVar PMID:25741868
- Fgfr2 (fibroblast growth factor receptor 2): ISO from ClinVar PMID:15523615
- Hdac8 (histone deacetylase 8): ISO from ClinVar PMID:20301283
- Kmt2d (lysine (K)-specific methyltransferase 2D): ISO from ClinVar PMID:25741868
- Med13 (mediator complex subunit 13): ISO from ClinVar PMID:25741868
- Pcsk5 (proprotein convertase subtilisin/kexin type 5): ISO from CTD PMID:18519639
- Pign (phosphatidylinositol glycan anchor biosynthesis, class N): ISO from ClinVar PMID:25741868
- Rad51 (RAD51 recombinase): ISO from ClinVar PMID:25741868
- Rhoa (ras homolog family member A): ISO from ClinVar PMID:25741868
- Robo1 (roundabout guidance receptor 1): ISO from ClinVar PMID:25741868
- Sall1 (spalt like transcription factor 1): ISO from ClinVar PMID:10533063
- Taf1 (TATA-box binding protein associated factor 1): ISO from ClinVar PMID:25741868
- Tbx6 (T-box 6): ISO from ClinVar PMID:28492532
- Tmem208 (transmembrane protein 208): ISO from ClinVar PMID:25741868
- Ubr1 (ubiquitin protein ligase E3 component n-recognin 1): ISO from ClinVar PMID:24599544

Genes annotated directly: ISO from ClinVar (4):
Chd4 Fat4 Map4k4 Recql4

Further genes annotated to more specific terms (27):
Baz1a Myh14 Shank1 Shh Gli2 Trap1 Med12 Cplane2 Hoxd13 Fn1 Foxf1 Tbc1d32 Ift172 Txnl4a Pten Loxhd1 Flna Sall4 Gli3 Dync2h1 Cdh23 Zic3 Cask Qsox1 Dact1
Fancb Tubb4a

Identifier: DOID:10488
Synonyms: anal atresia; anal atresias; congenital atresia of anus; congenital or infantile occlusion of anus
Parent terms: is a physical disorder; is a anus disease; is a Anorectal Malformations
Child terms with annotated genes: Townes-Brocks syndrome (2); IVIC syndrome (1); VACTERL association (23); Johanson-Blizzard syndrome (1); FG syndrome (3); Oculootofacial Dysplasia (1)
